EMBL GEMs Arenitalea lutea P7 3 5: Murein Biosynthesis
Organism: Arenitalea lutea P7 3 5
4 reactions and 3 genes.
The model file names no subsystems; reactions are grouped by the subsystem or pathway that their identifiers have in BiGG, VMH, KEGG or MetaCyc, so a group may be only a fragment of its pathway.

reaction | equation | compartment | EC | gene rule | PMID
Murein D,D-carboxypeptidase (murein5p3p) (periplasm) | H2O + Two linked disacharide pentapeptide and tripeptide murein units (uncrosslinked, middle of chain) → D-Alanine + Two linked disacharide tetrapeptide and tripeptide murein units (uncrosslinked, middle of chain) | periplasm | 3.4.16.4 | - | -
Murein polymerizing transglycosylase | 2 Undecaprenyl-diphospho-N-acetylmuramoyl-(N-acetylglucosamine)-L-ala-D-glu-meso-2,6-diaminopimeloyl-D-ala-D-ala [cytosol] → 2 H+ [cytosol] + 2 Undecaprenyl diphosphate [cytosol] + Two linked disacharide pentapeptide murein units (uncrosslinked, middle of chain) [periplasm] | several | - | WP_019387924.1 or WP_019388068.1 | -
Murein crosslinking transpeptidase 1B:(A2pm->A2pm) (periplasm) | Two linked disacharide pentapeptide murein units (uncrosslinked, middle of chain) → D-Alanyl-D-alanine + Two disacharide linked murein units, pentapeptide corsslinked tripeptide (A2pm->A2pm) (middle of chain) | periplasm | - | WP_019388207.1 | -
Murein L,D-carboxypeptidase (murein5px3p) (periplasm) | H2O + Two disacharide linked murein units, pentapeptide corsslinked tripeptide (A2pm->A2pm) (middle of chain) → D-Alanyl-D-alanine + Two disacharide linked murein units, tripeptide crosslinked tripeptide (A2pm->A2pm) (middle of chain) | periplasm | 3.4.17.13 | - | -